YL32 (AGStecher/OMM12-Resource): guanosine nucleotides degradation I
Organism: Enterocloster clostridioformis
30 reactions and 10 genes.

1. Adenosine 5'-monophosphate phosphohydrolase, EC 3.1.3.5
   H2O + AMP => Phosphate + Adenosine  (cytosol)
   Genes: QQR00156_1

2. Adenosine ribohydrolase, EC 3.2.2.1
   H2O + Adenosine => Adenine + D-Ribose  (cytosol)
   Genes: QQQ99075_1

3. Xanthosine ribohydrolase, EC 3.2.2.1
   H2O + Xanthosine <=> D-Ribose + XAN  (cytosol)
   Genes: QQQ99075_1

4. N-D-ribosylpurine ribohydrolase, EC 3.2.2.1
   H2O + Nebularine <=> D-Ribose + Purine  (cytosol)
   Genes: QQQ99075_1

5. N-D-ribosylpurine ribohydrolase, EC 3.2.2.1
   H2O + Nebularine <=> Purine + beta-D-Ribofuranose  (cytosol)
   Genes: QQQ99075_1

6. Adenosine ribohydrolase, EC 3.2.2.1
   H2O + Adenosine <=> Adenine + beta-D-Ribofuranose  (cytosol)
   Genes: QQQ99075_1

7. Guanosine ribohydrolase, EC 3.2.2.1
   H2O + Guanosine <=> Guanine + beta-D-Ribofuranose  (cytosol)
   Genes: QQQ99075_1

8. Inosine ribohydrolase, EC 3.2.2.1
   H2O + Inosine <=> HYXN + beta-D-Ribofuranose  (cytosol)

9. hypoxanthine:NAD+ oxidoreductase, EC 1.17.1.4, 1.1.1.204
   H2O + NAD + HYXN <=> H+ + NADH + XAN  (cytosol)
   Genes: (QQQ99316_1 or QQQ99496_1 or QQQ99824_1 or QQR01569_1 or QQR02500_1) and (QQQ99317_1 or QQQ99823_1 or QQR03244_1)

10. xanthine:NAD+ oxidoreductase, EC 1.17.1.4, 1.1.1.204
   H2O + NAD + XAN <=> H+ + NADH + Urate  (cytosol)
   Genes: (QQQ99316_1 or QQQ99496_1 or QQQ99824_1 or QQR01569_1 or QQR02500_1) and (QQQ99317_1 or QQQ99823_1 or QQR03244_1)

11. Xanthosine ribohydrolase, EC 3.2.2.1
   H2O + Xanthosine <=> XAN + beta-D-Ribofuranose  (cytosol)
   Genes: QQQ99075_1

12. Cytidine-5'-monophosphate phosphohydrolase, EC 3.1.3.5
   H2O + CMP => Phosphate + Cytidine  (cytosol)
   Genes: QQR00156_1

13. Uridine 5'-monophosphate phosphohydrolase, EC 3.1.3.5
   H2O + UMP => Phosphate + Uridine  (cytosol)
   Genes: QQR00156_1

14. Inosine 5'-monophosphate phosphohydrolase, EC 3.1.3.5
   H2O + IMP => Phosphate + Inosine  (cytosol)
   Genes: QQR00156_1

15. Inosine ribohydrolase, EC 3.2.2.1
   H2O + Inosine => D-Ribose + HYXN  (cytosol)

16. Guanosine 5'-monophosphate phosphohydrolase, EC 3.1.3.5
   H2O + GMP => Phosphate + Guanosine  (cytosol)
   Genes: QQR00156_1

17. Guanosine ribohydrolase, EC 3.2.2.1
   H2O + Guanosine => D-Ribose + Guanine  (cytosol)
   Genes: QQQ99075_1

18. Guanosine aminohydrolase, EC 3.5.4.15
   H2O + H+ + Guanosine => NH3 + Xanthosine  (cytosol)

19. Thymidylate 5'-phosphohydrolase, EC 3.1.3.5
   H2O + dTMP => Phosphate + Thymidine  (cytosol)
   Genes: QQR00156_1

20. 2'-Deoxycytidine 5'-monophosphate phosphohydrolase, EC 3.1.3.5
   H2O + dCMP => Phosphate + Deoxycytidine  (cytosol)
   Genes: QQR00156_1

21. 2'-Deoxyguanosine 5'-monophosphate phosphohydrolase, EC 3.1.3.5
   H2O + dGMP => Phosphate + Deoxyguanosine  (cytosol)
   Genes: QQR00156_1

22. 2'-Deoxyadenosine 5'-monophosphate phosphohydrolase, EC 3.1.3.5
   H2O + dAMP => Phosphate + Deoxyadenosine  (cytosol)
   Genes: QQR00156_1

23. 2'-Deoxyuridine 5'-monophosphate phosphohydrolase, EC 3.1.3.5
   H2O + dUMP => Phosphate + Deoxyuridine  (cytosol)
   Genes: QQR00156_1

24. Nicotinamide ribonucleotide phosphohydrolase, EC 3.1.3.5
   H2O + Nicotinamide ribonucleotide => Phosphate + N-Ribosylnicotinamide  (cytosol)
   Genes: QQR00156_1

25. N-Ribosylnicotinamide ribohydrolase, EC 3.2.2.1
   H2O + N-Ribosylnicotinamide => H+ + D-Ribose + Nicotinamide  (cytosol)
   Genes: QQQ99075_1

26. N-ribosylnicotinamide ribohydrolase, EC 3.2.2.1
   H2O + N-Ribosylnicotinamide => H+ + Nicotinamide + beta-D-Ribofuranose  (cytosol)
   Genes: QQQ99075_1

27. Xanthosine 5'-phosphate phosphohydrolase, EC 3.1.3.5
   H2O + XMP => Phosphate + Xanthosine  (cytosol)
   Genes: QQR00156_1

28. Nicotinate D-ribonucleotide phosphohydrolase, EC 3.1.3.5
   H2O + Nicotinate ribonucleotide => Phosphate + Nicotinate D-ribonucleoside  (cytosol)
   Genes: QQR00156_1

29. 5'-ribonucleotide phosphohydrolase, EC 3.1.3.5
   H2O + 5'-Ribonucleotide => Phosphate + H+ + Ribonucleoside  (cytosol)
   Genes: QQR00156_1

30. 5'-nucleotidase (dIMP), EC 3.1.3.5
   H2O + dIMP => Phosphate + Deoxyinosine  (cytosol)
   Genes: QQR00156_1